PpGpp biosynthesis in Nocardia nova SH22a

Class: Purine metabolism. Proteins placed by automatic annotation (unreviewed entries).

Sub-pathway: ppGpp from GTP
Step 1 of 2: GTP diphosphokinase (EC 2.7.6.5). Genes: relA (NONO_c45880, W5TJJ7)
  GTP + ATP = guanosine 3'-diphosphate 5'-triphosphate + AMP [RHEA:22088]
